EMBL GEMs Chromobacterium amazonense DSM 26508: Citric Acid Cycle
Organism: Chromobacterium amazonense DSM 26508
12 reactions and 17 genes.
The model file names no subsystems; reactions are grouped by the subsystem or pathway that their identifiers have in BiGG, VMH, KEGG or MetaCyc, so a group may be only a fragment of its pathway.

1. Oxoglutarate dehydrogenase (dihydrolipoamide S-succinyltransferase), EC 2.3.1.61
   CoA + S Succinyldihydrolipoamide => Succinyl-CoA + Dihydrolipoamide  (cytosol)
   Genes: WP_071109716.1

2. Succinyl-CoA synthetase (ADP-forming), EC 6.2.1.5
   ATP + CoA + Succinate <=> ADP + Phosphate + Succinyl-CoA  (cytosol)
   Genes: WP_043624884.1 and WP_071109690.1

3. Fumarate reductase
   Fumarate + Menaquinol 8 => Menaquinone 8 + Succinate  (cytosol)
   Genes: WP_071108993.1 and WP_071108994.1 and WP_071108995.1 and WP_083340832.1

4. Fumarate reductase, EC 1.3.99.1
   2-Demethylmenaquinol 8 + Fumarate => 2-Demethylmenaquinone 8 + Succinate  (cytosol)
   Genes: WP_071108993.1 and WP_071108994.1 and WP_071108995.1 and WP_083340832.1

5. Fumarase, EC 4.2.1.2
   Fumarate + H2O <=> L-Malate  (cytosol)
   Genes: WP_071109101.1 or WP_071109230.1

6. Malate dehydrogenase, EC 1.1.1.37
   L-Malate + NAD+ <=> H+ + NADH + Oxaloacetate  (cytosol)
   Genes: WP_071109683.1 or WP_071110256.1

7. Citrate synthase, EC 2.3.3.3
   Acetyl-CoA + H2O + Oxaloacetate => Citrate + CoA + H+  (cytosol)
   Genes: WP_043624892.1

8. Aconitase, EC 4.2.1.3
   Citrate <=> Isocitrate  (cytosol)
   Genes: WP_071108597.1

9. Aconitase (half-reaction B, Isocitrate hydro-lyase), EC 4.2.1.3
   Cis-Aconitate + H2O <=> Isocitrate  (cytosol)
   Genes: WP_071108597.1

10. Isocitrate dehydrogenase (NADP), EC 1.1.1.42
   Isocitrate + NADP+ <=> 2-Oxoglutarate + CO2 + NADPH  (cytosol)
   Genes: WP_071109319.1

11. 2-Oxogluterate dehydrogenase, EC 2.3.1.61
   2-Oxoglutarate + CoA + NAD+ => CO2 + NADH + Succinyl-CoA  (cytosol)
   Genes: (WP_071109687.1 and WP_071109689.1 and WP_071109716.1) or (WP_071109687.1 and WP_071109716.1 and WP_071109738.1)

12. Aconitase (half-reaction A, Citrate hydro-lyase), EC 4.2.1.3
   Citrate <=> Cis-Aconitate + H2O  (cytosol)
   Genes: WP_071108597.1

Genes: WP_071108597.1, WP_071109716.1, WP_071109687.1, WP_071109689.1, WP_071109738.1, WP_043624892.1, WP_071108993.1, WP_071108994.1, WP_071108995.1, WP_083340832.1, WP_071109101.1, WP_071109230.1, WP_071109319.1, WP_071109683.1, WP_071110256.1, WP_043624884.1, WP_071109690.1